One subsystem of Sporosarcina_sp__MAG_02__testmultiplegenomes_RAST_fbamodel_SEED_model (TheMEMOLab/SalmonMicrobialGenomeAtlas_SMGA), a genome-scale metabolic model of Sporosarcina sp.: 13 reactions and 11 genes.
The model file names no subsystems; reactions are grouped by the subsystem or pathway that their identifiers have in BiGG, VMH, KEGG or MetaCyc, so a group may be only a fragment of its pathway.

1. CoA:apo-[acyl-carrier-protein] pantetheinephosphotransferase, EC 2.7.8.-, 2.7.8.7
   CoA + apo-ACP ⇌ Adenosine 3-5-bisphosphate + ACP  (cytosol_0)
   Genes: Sporosarcina_sp._MAG_02__testmultiplegenomes.RAST.CDS.1820

2. ATP:pantothenate 4'-phosphotransferase, EC 2.7.1.33
   ATP + PAN → ADP + H+ + 4-phosphopantothenate  (cytosol_0)
   Genes: Sporosarcina_sp._MAG_02__testmultiplegenomes.RAST.CDS.1511

3. 4 Phosphopantothenate L cysteine ligase, EC 6.3.2.5
   CTP + L-Cysteine + 4-phosphopantothenate → PPi + CMP + 2 H+ + (R)-4'-Phosphopantothenoyl-L-cysteine  (cytosol_0)
   Genes: Sporosarcina_sp._MAG_02__testmultiplegenomes.RAST.CDS.2835

4. N-[(R)-4'-Phosphopantothenoyl]-L-cysteine carboxy-lyase, EC 4.1.1.36
   H+ + (R)-4'-Phosphopantothenoyl-L-cysteine → CO2 + Phosphopantetheine  (cytosol_0)
   Genes: Sporosarcina_sp._MAG_02__testmultiplegenomes.RAST.CDS.2835

5. ATP:pantetheine-4'-phosphate adenylyltransferase, EC 2.7.7.3
   ATP + Phosphopantetheine → PPi + Dephospho-CoA  (cytosol_0)
   Genes: Sporosarcina_sp._MAG_02__testmultiplegenomes.RAST.CDS.298

6. ATP:dephospho-CoA 3'-phosphotransferase, EC 2.7.1.24
   ATP + Dephospho-CoA → ADP + CoA + H+  (cytosol_0)
   Genes: Sporosarcina_sp._MAG_02__testmultiplegenomes.RAST.CDS.87

7. 4 Phosphopantothenate L cysteine ligase, EC 6.3.2.5, 6.3.2.51
   ATP + L-Cysteine + 4-phosphopantothenate → PPi + AMP + 2 H+ + (R)-4'-Phosphopantothenoyl-L-cysteine  (cytosol_0)
   Genes: Sporosarcina_sp._MAG_02__testmultiplegenomes.RAST.CDS.2835

8. ATP:pantothenate 4'-phosphotransferase, EC 2.7.1.33
   ATP + N-Pantothenoylcysteine → ADP + H+ + (R)-4'-Phosphopantothenoyl-L-cysteine  (cytosol_0)
   Genes: Sporosarcina_sp._MAG_02__testmultiplegenomes.RAST.CDS.1511

9. Pantoate NADP plus 2 oxidoreductase, EC 1.1.1.169
   NADP + Pantoate ⇌ NADPH + H+ + 2-Dehydropantoate  (cytosol_0)
   Genes: Sporosarcina_sp._MAG_02__testmultiplegenomes.RAST.CDS.2598 or Sporosarcina_sp._MAG_02__testmultiplegenomes.RAST.CDS.2794

10. 5 10 Methylenetetrahydrofolate 3 methyl 2 oxobutanoate hydroxymethyltransferase, EC 2.1.2.11
   H2O + 3-Methyl-2-oxobutanoate + 5-10-Methylenetetrahydrofolate ⇌ Tetrahydrofolate + 2-Dehydropantoate  (cytosol_0)
   Genes: Sporosarcina_sp._MAG_02__testmultiplegenomes.RAST.CDS.397 or Sporosarcina_sp._MAG_02__testmultiplegenomes.RAST.CDS.1904

11. ATP:pantothenate 4'-phosphotransferase, EC 2.7.1.33, 2.7.1.34
   ATP + Pantetheine → ADP + H+ + Phosphopantetheine  (cytosol_0)
   Genes: Sporosarcina_sp._MAG_02__testmultiplegenomes.RAST.CDS.1511

12. 2,3-Dihydroxy-3-methylbutanoate:NADP+ oxidoreductase (isomerizing), EC 1.1.1.86
   NADPH + H+ + ALCTT ⇌ NADP + 2,3-Dihydroxy-isovalerate  (cytosol_0)
   Genes: Sporosarcina_sp._MAG_02__testmultiplegenomes.RAST.CDS.1148 or Sporosarcina_sp._MAG_02__testmultiplegenomes.RAST.CDS.2794

13. 2,3-Dihydroxy-3-methylbutanoate hydro-lyase, EC 4.2.1.9
   2,3-Dihydroxy-isovalerate → H2O + 3-Methyl-2-oxobutanoate  (cytosol_0)
   Genes: Sporosarcina_sp._MAG_02__testmultiplegenomes.RAST.CDS.1152

Genes: Sporosarcina_sp._MAG_02__testmultiplegenomes.RAST.CDS.2835, Sporosarcina_sp._MAG_02__testmultiplegenomes.RAST.CDS.1152, Sporosarcina_sp._MAG_02__testmultiplegenomes.RAST.CDS.87, Sporosarcina_sp._MAG_02__testmultiplegenomes.RAST.CDS.298, Sporosarcina_sp._MAG_02__testmultiplegenomes.RAST.CDS.1820, Sporosarcina_sp._MAG_02__testmultiplegenomes.RAST.CDS.1511, Sporosarcina_sp._MAG_02__testmultiplegenomes.RAST.CDS.2598, Sporosarcina_sp._MAG_02__testmultiplegenomes.RAST.CDS.2794, Sporosarcina_sp._MAG_02__testmultiplegenomes.RAST.CDS.397, Sporosarcina_sp._MAG_02__testmultiplegenomes.RAST.CDS.1904, Sporosarcina_sp._MAG_02__testmultiplegenomes.RAST.CDS.1148

Subsystem: Pantothenate and CoA biosynthesis